Glutathione biosynthesis in Pantoea agglomerans

Class: Sulfur metabolism. Proteins placed by automatic annotation (unreviewed entries).

Sub-pathway: glutathione from L-cysteine and L-glutamate
Step 1 of 2: glutamate--cysteine ligase (EC 6.3.2.2). Genes: gshA_2 (NCTC9381_01239, A0A379ABV1), gshA_1 (NCTC9381_01238, A0A379ACU7)
  L-cysteine + L-glutamate + ATP = gamma-L-glutamyl-L-cysteine + ADP + phosphate + H(+) [RHEA:13285]
Step 2 of 2: glutathione synthase (EC 6.3.2.3). Genes: gshB_2 (NCTC9381_01018, A0A379AC76)
  gamma-L-glutamyl-L-cysteine + glycine + ATP = glutathione + ADP + phosphate + H(+) [RHEA:13557]
